Organism: Cucumis sativus L.
Source: MapMan bin assignment (PLAZA 5.0)

Genes assigned to this bin (1):
- CsaV3_5G037180

MapMan bin: Cell cycle organisation > mitosis and meiosis > sister chromatid separation > spindle assembly checkpoint machinery > checkpoint protein (MAD1)
Identifier: 13.3.4.5.3
Parent bin: Cell cycle organisation > mitosis and meiosis > sister chromatid separation > spindle assembly checkpoint machinery
